Tetrahydrofolate biosynthesis in Prevotella histicola F0411

Class: Cofactor biosynthesis. Proteins placed by automatic annotation (unreviewed entries).

Sub-pathway: 2-amino-4-hydroxy-6-hydroxymethyl-7,8-dihydropteridine diphosphate from 7,8-dihydroneopterin triphosphate
Step 3 of 4: dihydroneopterin aldolase (EC 4.1.2.25). Genes: HMPREF9138_00219 (G6ADD7)
  7,8-dihydroneopterin = 6-hydroxymethyl-7,8-dihydropterin + glycolaldehyde [RHEA:10540]

Sub-pathway: 5,6,7,8-tetrahydrofolate from 7,8-dihydrofolate
Step 1 of 1: dihydrofolate reductase (EC 1.5.1.3). Genes: HMPREF9138_01239 (G6AGP3)
  (6S)-5,6,7,8-tetrahydrofolate + NADP(+) = 7,8-dihydrofolate + NADPH + H(+) [RHEA:15009]

Not placed at a step:
Other members. Genes: HMPREF9138_00194 (G6ADQ1), HMPREF9138_00386 (G6AE59)
